Mannose type O-glycan biosynthesis - Candidatus Mycobacterium methanotrophicum
KEGG pathway mmeh00515
Organism: Candidatus Mycobacterium methanotrophicum (Prokaryotes > Bacteria > Actinomycetota > Mycobacterium)
The steps and any description are KEGG's general ones. This genome's genes are matched to them by orthology.
Only part of this genome's gene assignments is listed here.
Class: Metabolism > Glycan biosynthesis and metabolism

Biosynthesis of mammalian O-mannosyl glycans is initiated by the transfer of mannose from mannose-P-Dol to serine or threonine residue, followed by extensions with N-acetylglucosamine (GlcNAc) and galactose (Gal) to generate core M1, M2 and M3 glycans. Core M1 and M2 glycans can then be further attached by fucose residues, sialic acid terminals and sulfatded glucuroinc acid terminals. Core M3 glycan is involved in the synthesis of alpha-dystroglycan, a heavily glycosylated protein found in muscle and brain tissues. Core M3 glycan contains a tandem repeat of ribitol 5-phosphate (Rbo5P) and -alpha3-GlcA-beta3-Xyl- repeating structures. Defects of genes encoding core glycans and modified core M3 glycans are associated with various congenital diseases, such as muscular dystrophies caused by reduced O-mannosylation of alpha-dystroglycan in skeletal muscles.

Reactions
  Dolichyl phosphate D-mannose + [Protein]-L-serine => (Man)1 (Ser/Thr)1. Dolichyl phosphate D-mannose + [Protein]-L-serine <=> Dolichyl phosphate + G13027 (R07620, EC 2.4.1.109). Catalysed by dolichyl-phosphate-mannose-protein mannosyltransferase: M5I08_07550.
